One subsystem of EMBL GEMs Desulfitibacter alkalitolerans DSM 16504, a genome-scale metabolic model of Desulfitibacter alkalitolerans DSM 16504: 9 reactions and 10 genes.
The model file names no subsystems; reactions are grouped by the subsystem or pathway that their identifiers have in BiGG, VMH, KEGG or MetaCyc, so a group may be only a fragment of its pathway.

reaction | equation | compartment | EC | gene rule | PMID
Acetate kinase | Acetate + ATP ⇌ Acetyl phosphate + ADP | cytosol | 2.7.2.15 | WP_028307386.1 | -
Acetyl-CoA synthetase | Acetate + ATP + CoA → Acetyl-CoA + AMP + Diphosphate | cytosol | 6.2.1.1 | WP_028309655.1 | -
Acetaldehyde dehydrogenase (acetylating) | Acetaldehyde + CoA + NAD+ ⇌ Acetyl-CoA + H+ + NADH | cytosol | 1.2.1.10 | WP_028307735.1 or WP_028309673.1 or WP_073158147.1 | -
Acetaldehyde dehydrogenase | Acetyl-CoA + 2 H+ + 2 NADH → CoA + Ethanol + 2 NAD+ | cytosol | - | WP_028307735.1 | -
Alcohol dehydrogenase (ethanol) | Ethanol + NAD+ ⇌ Acetaldehyde + H+ + NADH | cytosol | 1.1.1.71 | WP_028307073.1 or WP_028307735.1 or WP_035268052.1 | -
Alcohol dehydrogenase  reverse rxn  acetaldehyde   ethanol | Acetaldehyde + H+ + NADH → Ethanol + NAD+ | cytosol | 1.1.1.71 | WP_028307735.1 | -
Lactate racemase | L-Lactate ⇌ D-Lactate | cytosol | 5.1.2.1 | WP_028308640.1 | -
D-Lactaldehyde NAD+ oxidoreductase (glutathione-formylating) | Reduced glutathione + D-Lactaldehyde + NAD+ ⇌ H+ + (R)-S-Lactoylglutathione + NADH | cytosol | - | - | -
Oxaloacetate decarboxylase | H+ + Oxaloacetate → CO2 + Pyruvate | cytosol | 4.1.1.3 | WP_028308287.1 or (WP_028308287.1 and WP_084295798.1) | -

Genes: WP_028307735.1, WP_028309673.1, WP_073158147.1, WP_028307386.1, WP_028309655.1, WP_028307073.1, WP_035268052.1, WP_028308640.1, WP_028308287.1, WP_084295798.1

Subsystem: Pyruvate metabolism